Organism: Actinomadura rubrisoli. Proteins placed by automatic annotation (unreviewed entries).

Sub-pathway: 5-aminolevulinate from L-glutamyl-tRNA(Glu)
Step 2 of 2: glutamate-1-semialdehyde 2,1-aminomutase (EC 5.4.3.8). Genes: hemL (E1298_33620, A0A4R5APL8)
  (S)-4-amino-5-oxopentanoate = 5-aminolevulinate [RHEA:14265]

Sub-pathway: coproporphyrinogen-III from 5-aminolevulinate
Step 1 of 4: porphobilinogen synthase (EC 4.2.1.24). Genes: hemB (E1298_33635, A0A4R5AT38)
  2 5-aminolevulinate = porphobilinogen + 2 H2O + H(+) [RHEA:24064]
Step 4 of 4: uroporphyrinogen decarboxylase (EC 4.1.1.37). Genes: hemE (E1298_38435, A0A4V2YS18)
  uroporphyrinogen III + 4 H(+) = coproporphyrinogen III + 4 CO2 [RHEA:19865]

Pathway: protoporphyrin-IX biosynthesis (porphyrin-containing compound metabolism) in Actinomadura rubrisoli.
